Isopentenyl diphosphate biosynthesis via mevalonate pathway in Pheucticus melanocephalus

Class: Isoprenoid biosynthesis. Proteins placed by automatic annotation (unreviewed entries).

Other members. Genes: Pmvk (PHEMEL_R08335, A0A7K7DSI9)
